L-valine degradation in Aquipseudomonas alcaligenes NBRC 14159

Class: Amino-acid degradation. Proteins placed by automatic annotation (unreviewed entries).

Member: 3-hydroxyisobutyrate dehydrogenase (EC 1.1.1.31). Genes: mmsB (PA6_005_01280, U2ZIA9)
  3-hydroxy-2-methylpropanoate + NAD(+) = 2-methyl-3-oxopropanoate + NADH + H(+) [RHEA:17681]
